Glycolysis in Duganella sacchari

Class: Carbohydrate degradation. Proteins placed by automatic annotation (unreviewed entries).

Sub-pathway: D-glyceraldehyde 3-phosphate and glycerone phosphate from D-glucose
Step 2 of 4: glucose-6-phosphate isomerase (EC 5.3.1.9). Genes: pgi (SAMN05192549_101671, A0A1M7J2I5)
  alpha-D-glucose 6-phosphate = beta-D-fructose 6-phosphate [RHEA:11816]
Step 3 of 4: diphosphate--fructose-6-phosphate 1-phosphotransferase (EC 2.7.1.90). Genes: pfp (SAMN05192549_106229, A0A1M7Q5U0)
  beta-D-fructose 6-phosphate + diphosphate = beta-D-fructose 1,6-bisphosphate + phosphate + H(+) [RHEA:13613]
Step 4 of 4: fructose-bisphosphate aldolase (EC 4.1.2.13). Genes: SAMN05192549_106255 (A0A1M7Q6L9)
  beta-D-fructose 1,6-bisphosphate = D-glyceraldehyde 3-phosphate + dihydroxyacetone phosphate [RHEA:14729]

Sub-pathway: D-glyceraldehyde 3-phosphate from glycerone phosphate
Step 1 of 1: triose-phosphate isomerase (EC 5.3.1.1). Genes: tpiA (SAMN05192549_101188, A0A1M7HIX1), tpiA (SAMN05192549_10762, A0A1M7QHY2)
  D-glyceraldehyde 3-phosphate = dihydroxyacetone phosphate [RHEA:18585]

Sub-pathway: pyruvate from D-glyceraldehyde 3-phosphate
Step 2 of 5: phosphoglycerate kinase (EC 2.7.2.3). Genes: pgk (SAMN05192549_106253, A0A1M7Q6A5)
  (2R)-3-phosphoglycerate + ATP = (2R)-3-phospho-glyceroyl phosphate + ADP [RHEA:14801]
Step 3 of 5: phosphoglycerate mutase (2,3-diphosphoglycerate-dependent) (EC 5.4.2.11); phosphoglycerate mutase (2,3-diphosphoglycerate-independent) (EC 5.4.2.12). Genes: gpmA (SAMN05192549_112109, A0A1M7TBM3)
  (2R)-2-phosphoglycerate = (2R)-3-phosphoglycerate [RHEA:15901]
Step 4 of 5: phosphopyruvate hydratase (EC 4.2.1.11). Genes: eno (SAMN05192549_101617, A0A1M7IWB3)
  (2R)-2-phosphoglycerate = phosphoenolpyruvate + H2O [RHEA:10164]
Step 5 of 5: pyruvate kinase (EC 2.7.1.40). Genes: SAMN05192549_106254 (A0A1M7Q6M1)
  pyruvate + ATP = phosphoenolpyruvate + ADP + H(+) [RHEA:18157]
